Organism: Riemerella anatipestifer ATCC 11845 = DSM 15868. Proteins placed by automatic annotation (unreviewed entries).

Sub-pathway: glycine from L-threonine
Step 2 of 2: glycine C-acetyltransferase (EC 2.3.1.29). Genes: kbl (RA0C_0691, E4T9F6)
  glycine + acetyl-CoA = (2S)-2-amino-3-oxobutanoate + CoA [RHEA:20736]

Pathway: L-threonine degradation via oxydo-reductase pathway (amino-acid degradation) in Riemerella anatipestifer ATCC 11845 = DSM 15868.
